L-histidine biosynthesis in Burkholderia ambifaria AMMD

Class: Amino-acid biosynthesis. Proteins placed by automatic annotation (unreviewed entries).

Sub-pathway: L-histidine from 5-phospho-alpha-D-ribose 1-diphosphate
Step 5 of 9: imidazole glycerol-phosphate synthase (EC 4.3.2.10); glutaminase (EC 3.5.1.2). Genes: hisH (Bamb_0347, Q0BIW6)
  5-[(5-phospho-1-deoxy-D-ribulos-1-ylimino)methylamino]-1-(5-phospho-beta-D-ribosyl)imidazole-4-carboxamide + L-glutamine = D-erythro-1-(imidazol-4-yl)glycerol 3-phosphate + 5-amino-1-(5-phospho-beta-D-ribosyl)imidazole-4-carboxamide + L-glutamate + H(+) [RHEA:24793]
  L-glutamine + H2O = L-glutamate + NH4(+) [RHEA:15889]
Step 7 of 9: histidinol-phosphate transaminase (EC 2.6.1.9). Genes: hisC (Bamb_2865, Q0BBQ2), hisC (Bamb_0344, Q0BIW9)
  L-histidinol phosphate + 2-oxoglutarate = 3-(imidazol-4-yl)-2-oxopropyl phosphate + L-glutamate [RHEA:23744]
Step 9 of 9: histidinol dehydrogenase (EC 1.1.1.23). Genes: hisD (Bamb_0343, Q0BIX0)
  L-histidinol + 2 NAD(+) + H2O = L-histidine + 2 NADH + 3 H(+) [RHEA:20641]
